L-phenylalanine degradation in Bucco capensis

Class: Amino-acid degradation. Proteins placed by automatic annotation (unreviewed entries).

Sub-pathway: acetoacetate and fumarate from L-phenylalanine
Step 1 of 6: phenylalanine 4-monooxygenase (EC 1.14.16.1). Genes: Pah (BUCCAP_R01799, A0A7K9I214)
  (6R)-L-erythro-5,6,7,8-tetrahydrobiopterin + L-phenylalanine + O2 = (4aS,6R)-4a-hydroxy-L-erythro-5,6,7,8-tetrahydrobiopterin + L-tyrosine [RHEA:20273]
Step 2 of 6: tyrosine transaminase (EC 2.6.1.5); aromatic-amino-acid transaminase (EC 2.6.1.57). Genes: Tat (BUCCAP_R13509, A0A7K9HUI8)
  L-tyrosine + 2-oxoglutarate = 3-(4-hydroxyphenyl)pyruvate + L-glutamate [RHEA:15093]
Step 4 of 6: homogentisate 1,2-dioxygenase (EC 1.13.11.5). Genes: Hgd (BUCCAP_R03614, A0A7K9HF52)
  homogentisate + O2 = 4-maleylacetoacetate + H(+) [RHEA:15449]
Step 5 of 6: maleylacetoacetate isomerase (EC 5.2.1.2). Genes: Gstz1_1 (BUCCAP_R01432, A0A7K9IEU7)
  4-maleylacetoacetate = 4-fumarylacetoacetate [RHEA:14817]
Step 6 of 6: fumarylacetoacetase (EC 3.7.1.2). Genes: Fah (BUCCAP_R00355, A0A7K9HHZ8)
  4-fumarylacetoacetate + H2O = acetoacetate + fumarate + H(+) [RHEA:10244]
